One subsystem of EMBL GEMs Seinonella peptonophila DSM 44666, a genome-scale metabolic model of Seinonella peptonophila DSM 44666: 7 reactions and 1 gene.
The model file names no subsystems; reactions are grouped by the subsystem or pathway that their identifiers have in BiGG, VMH, KEGG or MetaCyc, so a group may be only a fragment of its pathway.

1. FMN dependent monooxygenase  ethanesulfonate
   O2 + Ethanesulfonate + Flavin mononucleotide reduced → Acetaldehyde + FMN + H+ + H2O + Sulfite  (cytosol)
   Genes: WP_073158693.1

2. FmnRD dependent monooxygenase  methanesulfonate
   Methanesulfonate + O2 + Flavin mononucleotide reduced → Formaldehyde + FMN + H+ + H2O + Sulfite  (cytosol)
   Genes: WP_073158693.1

3. FMN dependent monooxygenase  butanesulfonate
   O2 + Butanesulfonate + Flavin mononucleotide reduced → Butanal + FMN + H+ + H2O + Sulfite  (cytosol)
   Genes: WP_073158693.1

4. FMN dependent monooxygenase  hexanesulfonate
   O2 + Flavin mononucleotide reduced + Hexanesulfonate → FMN + H+ + H2O + Sulfite + Hexanal  (cytosol)
   Genes: WP_073158693.1

5. FMN dependent monooxygenase  taurine
   O2 + Taurine + Flavin mononucleotide reduced → FMN + H+ + H2O + Sulfite + Aminoacetaldehyde  (cytosol)
   Genes: WP_073158693.1

6. FMN dependent monooxygenase  sulfoacetate
   O2 + Flavin mononucleotide reduced + Sulfoacetate → FMN + Glyoxylate + H+ + H2O + Sulfite  (cytosol)
   Genes: WP_073158693.1

7. FMN dependent monooxygenase  isethionate
   O2 + Flavin mononucleotide reduced + Isethionate → FMN + Glycolaldehyde + H+ + H2O + Sulfite  (cytosol)
   Genes: WP_073158693.1

Subsystem: Phosphate and sulfur